# Lipid metabolism > phytosterol biosynthesis > phytosterol esterification > acyl-CoA:cholesterol acyltransferase

Organism: Secale cereale
Source: MapMan bin assignment (PLAZA 5.0)

Genes assigned to this bin (16):
GWHGASIY004180, GWHGASIY004304, GWHGASIY004306, GWHGASIY005977, GWHGASIY005979, GWHGASIY005983, GWHGASIY007895, GWHGASIY009364, GWHGASIY015359, GWHGASIY015361, GWHGASIY020937, GWHGASIY033525, GWHGASIY033526, GWHGASIY041559, GWHGASIY041560, GWHGASIY041562

Identifier: 5.5.4.2
Parent bin: Lipid metabolism > phytosterol biosynthesis > phytosterol esterification
